Organism: Exophiala oligosperma. Proteins placed by automatic annotation (unreviewed entries).

Sub-pathway: dimethylallyl diphosphate from isopentenyl diphosphate
Step 1 of 1: isopentenyl-diphosphate Delta-isomerase (EC 5.3.3.2). Genes: PV06_10912 (A0A0D2D3C7)
  isopentenyl diphosphate = dimethylallyl diphosphate [RHEA:23284]

Pathway: dimethylallyl diphosphate biosynthesis (isoprenoid biosynthesis) in Exophiala oligosperma.
